Enterobactin biosynthesis in Acinetobacter vivianii

Class: Siderophore biosynthesis. Proteins placed by automatic annotation (unreviewed entries).

Member. Genes: F892_01766 (N9NN86)
  apo-[peptidyl-carrier protein] + CoA = holo-[peptidyl-carrier protein] + adenosine 3',5'-bisphosphate + H(+) [RHEA:46228]
  apo-[aryl-carrier protein] + CoA = holo-[aryl-carrier protein] + adenosine 3',5'-bisphosphate + H(+) [RHEA:48404]
